Organism: Qiania dongpingensis. Proteins placed by automatic annotation (unreviewed entries).

Member: glycerol-3-phosphate dehydrogenase [NAD(P)(+)] (EC 1.1.1.94); glycerol-3-phosphate dehydrogenase (NAD(+)) (EC 1.1.1.8). Genes: gpsA (H9Q78_00665, A0A7G9G4I7)
  sn-glycerol 3-phosphate + NAD(+) = dihydroxyacetone phosphate + NADH + H(+) [RHEA:11092]
  sn-glycerol 3-phosphate + NADP(+) = dihydroxyacetone phosphate + NADPH + H(+) [RHEA:11096]

Pathway: glycerophospholipid metabolism (membrane lipid metabolism) in Qiania dongpingensis.
